Biosynthesis of unsaturated fatty acids - Lepidochelys kempii (Atlantic ridley)
KEGG pathway lkp01040
Organism: Lepidochelys kempii (Atlantic ridley) (Eukaryotes > Animals > Reptiles > Testudines)
Genes are placed on KEGG's reference pathway by orthology. The organism may not use every step.
Only part of this genome's gene assignments is listed here.
Class: Metabolism > Lipid metabolism

[beta-Oxidation, peroxisome, VLCFA (module M00861, complete in this genome)]
1. (6Z,9Z,12Z,15Z,18Z,21Z)-Tetracosahexaenoyl-CoA => (2E,6Z,9Z,12Z,15Z,18Z,21Z)-Tetracosaheptaenoyl-CoA. (6Z,9Z,12Z,15Z,18Z,21Z)-Tetracosahexaenoyl-CoA + Oxygen <=> (2E,6Z,9Z,12Z,15Z,18Z,21Z)-Tetracosaheptaenoyl-CoA + Hydrogen peroxide (R07934, EC 1.3.3.6). Catalysed by acyl-CoA oxidase: ACOX1 (140898073), ACOX3 (140910786).
2. (2E,6Z,9Z,12Z,15Z,18Z,21Z)-Tetracosaheptaenoyl-CoA => (3R,6Z,9Z,12Z,15Z,18Z,21Z)-3-Hydroxytetracosahexaenoyl-CoA. (3R,6Z,9Z,12Z,15Z,18Z,21Z)-3-Hydroxytetracosahexaenoyl-CoA <=> (2E,6Z,9Z,12Z,15Z,18Z,21Z)-Tetracosaheptaenoyl-CoA + H2O (R07935, EC 4.2.1.119). Catalysed by (3R)-3-hydroxyacyl-CoA dehydrogenase / 3a,7a,12a-trihydroxy-5b-cholest-24-enoyl-CoA hydratase / enoyl-CoA hydratase 2: HSD17B4 (140911535).
3. (3R,6Z,9Z,12Z,15Z,18Z,21Z)-3-Hydroxytetracosahexaenoyl-CoA => (6Z,9Z,12Z,15Z,18Z,21Z)-3-Oxotetracosahexaenoyl-CoA. (3R,6Z,9Z,12Z,15Z,18Z,21Z)-3-Hydroxytetracosahexaenoyl-CoA + NAD+ <=> (6Z,9Z,12Z,15Z,18Z,21Z)-3-Oxotetracosahexaenoyl-CoA + NADH + H+ (R07936, EC 1.1.1.-). Catalysed by (3R)-3-hydroxyacyl-CoA dehydrogenase / 3a,7a,12a-trihydroxy-5b-cholest-24-enoyl-CoA hydratase / enoyl-CoA hydratase 2: HSD17B4.
4. (6Z,9Z,12Z,15Z,18Z,21Z)-3-Oxotetracosahexaenoyl-CoA => (4Z,7Z,10Z,13Z,16Z,19Z)-Docosahexaenoyl-CoA. (4Z,7Z,10Z,13Z,16Z,19Z)-Docosahexaenoyl-CoA + Acetyl-CoA <=> CoA + (6Z,9Z,12Z,15Z,18Z,21Z)-3-Oxotetracosahexaenoyl-CoA (R07937, EC 2.3.1.16, 2.3.1.176). Catalysed by acetyl-CoA acyltransferase 1: ACAA1 (140907836); sterol carrier protein 2: SCP2 (140916274).
5. New starting compound: (6Z,9Z,12Z,15Z,18Z)-Tetracosapentaenoyl-CoA => (2E,6Z,9Z,12Z,15Z,18Z)-Tetracosahexaenoyl-CoA. (6Z,9Z,12Z,15Z,18Z)-Tetracosapentaenoyl-CoA + Oxygen <=> (2E,6Z,9Z,12Z,15Z,18Z)-Tetracosahexaenoyl-CoA + Hydrogen peroxide (R07950, EC 1.3.3.6). Catalysed by acyl-CoA oxidase: ACOX1, ACOX3.
6. (2E,6Z,9Z,12Z,15Z,18Z)-Tetracosahexaenoyl-CoA => (3R,6Z,9Z,12Z,15Z,18Z)-3-Hydroxytetracosapentaenoyl-CoA. (3R,6Z,9Z,12Z,15Z,18Z)-3-Hydroxytetracosapentaenoyl-CoA <=> (2E,6Z,9Z,12Z,15Z,18Z)-Tetracosahexaenoyl-CoA + H2O (R07951, EC 4.2.1.119). Catalysed by (3R)-3-hydroxyacyl-CoA dehydrogenase / 3a,7a,12a-trihydroxy-5b-cholest-24-enoyl-CoA hydratase / enoyl-CoA hydratase 2: HSD17B4.
7. (3R,6Z,9Z,12Z,15Z,18Z)-3-Hydroxytetracosapentaenoyl-CoA => (6Z,9Z,12Z,15Z,18Z)-3-Oxotetracosapentaenoyl-CoA. (3R,6Z,9Z,12Z,15Z,18Z)-3-Hydroxytetracosapentaenoyl-CoA + NAD+ <=> (6Z,9Z,12Z,15Z,18Z)-3-Oxotetracosapentaenoyl-CoA + NADH + H+ (R07952, EC 1.1.1.-). Catalysed by (3R)-3-hydroxyacyl-CoA dehydrogenase / 3a,7a,12a-trihydroxy-5b-cholest-24-enoyl-CoA hydratase / enoyl-CoA hydratase 2: HSD17B4.
8. (6Z,9Z,12Z,15Z,18Z)-3-Oxotetracosapentaenoyl-CoA => (4Z,7Z,10Z,13Z,16Z)-Docosapentaenoyl-CoA. (4Z,7Z,10Z,13Z,16Z)-Docosapentaenoyl-CoA + Acetyl-CoA <=> CoA + (6Z,9Z,12Z,15Z,18Z)-3-Oxotetracosapentaenoyl-CoA (R07953, EC 2.3.1.16, 2.3.1.176). Catalysed by acetyl-CoA acyltransferase 1: ACAA1; sterol carrier protein 2: SCP2.

[Further reactions]
- Palmitoyl-CoA => Hexadecanoic acid. Palmitoyl-CoA + H2O <=> CoA + Hexadecanoic acid (R01274, EC 3.1.2.2). Catalysed by acyl-coenzyme A thioesterase 7: ACOT7 (140900062).
- Palmitoyl-CoA => 3-Oxostearoyl-CoA + CO2 + CoA. Malonyl-CoA + Palmitoyl-CoA <=> 3-Oxostearoyl-CoA + CoA + CO2 (R07758, EC 2.3.1.199). Catalysed by elongation of very long chain fatty acids protein 6: ELOVL6 (140910310), ELOVL3 (140914631).
- 3-Oxostearoyl-CoA + NADPH + H+ => NADP+ + 3-Hydroxyoctadecanoyl-CoA. 3-Oxostearoyl-CoA + NADPH + H+ <=> 3-Hydroxyoctadecanoyl-CoA + NADP+ (R07759, EC 1.1.1.330). Catalysed by 17beta-estradiol 17-dehydrogenase / very-long-chain 3-oxoacyl-CoA reductase: 140902307, HSD17B12 (140912859).
- 3-Hydroxyoctadecanoyl-CoA => (2E)-Octadecenoyl-CoA. 3-Hydroxyoctadecanoyl-CoA <=> (2E)-Octadecenoyl-CoA + H2O (R07760, EC 4.2.1.134). Catalysed by very-long-chain (3R)-3-hydroxyacyl-CoA dehydratase: HACD3 (140895102), HACD2 (140895450), HACD1 (140907672), HACD4 (140911758).
- NADPH + H+ + (2E)-Octadecenoyl-CoA => Stearoyl-CoA. (2E)-Octadecenoyl-CoA + NADPH + H+ <=> Stearoyl-CoA + NADP+ (R07761, EC 1.3.1.93). Catalysed by very-long-chain enoyl-CoA reductase: TECR (140900984), 140916065.
- Oleoyl-CoA => (9Z)-Octadecenoic acid. Oleoyl-CoA + H2O <=> CoA + (9Z)-Octadecenoic acid (R08176, EC 3.1.2.2). Catalysed by acyl-coenzyme A thioesterase 7: ACOT7.
- Linoleoyl-CoA => gamma-Linolenoyl-CoA. Linoleoyl-CoA + 2 Ferrocytochrome b5 + Oxygen + 2 H+ <=> gamma-Linolenoyl-CoA + 2 Ferricytochrome b5 + 2 H2O (R03814, EC 1.14.19.3). Catalysed by acyl-CoA 6-desaturase (Delta-6 desaturase): 140912488.
- gamma-Linolenoyl-CoA => (6Z,9Z,12Z)-Octadecatrienoic acid. gamma-Linolenoyl-CoA + H2O <=> CoA + (6Z,9Z,12Z)-Octadecatrienoic acid (R08181, EC 3.1.2.2). Catalysed by acyl-coenzyme A thioesterase 7: ACOT7.
- Linoleoyl-CoA => Linoleate. Linoleoyl-CoA + H2O <=> CoA + Linoleate (R08177, EC 3.1.2.2). Catalysed by acyl-coenzyme A thioesterase 7: ACOT7.
- (9Z,12Z,15Z)-Octadecatrienoyl-CoA => (6Z,9Z,12Z,15Z)-Octadecatetraenoyl-CoA. (9Z,12Z,15Z)-Octadecatrienoyl-CoA + 2 Ferrocytochrome b5 + Oxygen + 2 H+ <=> (6Z,9Z,12Z,15Z)-Octadecatetraenoyl-CoA + 2 Ferricytochrome b5 + 2 H2O (R07933, EC 1.14.19.3). Catalysed by acyl-CoA 6-desaturase (Delta-6 desaturase): 140912488.
- (9Z,12Z,15Z)-Octadecatrienoyl-CoA => (9Z,12Z,15Z)-Octadecatrienoic acid. (9Z,12Z,15Z)-Octadecatrienoyl-CoA + H2O <=> CoA + (9Z,12Z,15Z)-Octadecatrienoic acid (R08178, EC 3.1.2.2). Catalysed by acyl-coenzyme A thioesterase 7: ACOT7.
- Oleoyl-CoA => (6Z,9Z)-Octadecadienoyl-CoA. Oleoyl-CoA + 2 Ferrocytochrome b5 + Oxygen + 2 H+ <=> (6Z,9Z)-Octadecadienoyl-CoA + 2 Ferricytochrome b5 + 2 H2O (R12167, EC 1.14.19.3). Catalysed by acyl-CoA 6-desaturase (Delta-6 desaturase): 140912488.
- Stearoyl-CoA => Octadecanoic acid. Stearoyl-CoA + H2O <=> CoA + Octadecanoic acid (R08174, EC 3.1.2.2). Catalysed by acyl-coenzyme A thioesterase 7: ACOT7.
- (9Z,12Z,15Z,18Z,21Z)-Tetracosapentaenoyl-CoA => (6Z,9Z,12Z,15Z,18Z,21Z)-Tetracosahexaenoyl-CoA. (9Z,12Z,15Z,18Z,21Z)-Tetracosapentaenoyl-CoA + 2 Ferrocytochrome b5 + Oxygen + 2 H+ <=> (6Z,9Z,12Z,15Z,18Z,21Z)-Tetracosahexaenoyl-CoA + 2 Ferricytochrome b5 + 2 H2O (R11110, EC 1.14.19.3). Catalysed by acyl-CoA 6-desaturase (Delta-6 desaturase): 140912488.
- (9Z,12Z,15Z,18Z)-Tetracosatetraenoyl-CoA => (6Z,9Z,12Z,15Z,18Z)-Tetracosapentaenoyl-CoA. (9Z,12Z,15Z,18Z)-Tetracosatetraenoyl-CoA + 2 Ferrocytochrome b5 + Oxygen + 2 H+ <=> (6Z,9Z,12Z,15Z,18Z)-Tetracosapentaenoyl-CoA + 2 Ferricytochrome b5 + 2 H2O (R11111, EC 1.14.19.3). Catalysed by acyl-CoA 6-desaturase (Delta-6 desaturase): 140912488.
- Icosenoyl-CoA => (8Z,11Z)-Icosadienoyl-CoA. Icosenoyl-CoA + 2 Ferrocytochrome b5 + Oxygen + 2 H+ <=> (8Z,11Z)-Icosadienoyl-CoA + 2 Ferricytochrome b5 + 2 H2O (R12168, EC 1.14.19.3). Catalysed by acyl-CoA 6-desaturase (Delta-6 desaturase): 140912488.
- (11Z,14Z,17Z)-Icosatrienoyl-CoA => (8Z,11Z,14Z,17Z)-Icosatetraenoyl-CoA. (11Z,14Z,17Z)-Icosatrienoyl-CoA + 2 Ferrocytochrome b5 + Oxygen + 2 H+ <=> (8Z,11Z,14Z,17Z)-Icosatetraenoyl-CoA + 2 Ferricytochrome b5 + 2 H2O (R12170, EC 1.14.19.3). Catalysed by acyl-CoA 6-desaturase (Delta-6 desaturase): 140912488.
- (11Z,14Z)-Icosadienoyl-CoA => 8,11,14-Eicosatrienoyl-CoA. (11Z,14Z)-Icosadienoyl-CoA + 2 Ferrocytochrome b5 + Oxygen + 2 H+ <=> 8,11,14-Eicosatrienoyl-CoA + 2 Ferricytochrome b5 + 2 H2O (R12171, EC 1.14.19.3). Catalysed by acyl-CoA 6-desaturase (Delta-6 desaturase): 140912488.
- Palmitoyl-CoA => Sapienoyl-CoA. Palmitoyl-CoA + 2 Ferrocytochrome b5 + Oxygen + 2 H+ <=> Sapienoyl-CoA + 2 Ferricytochrome b5 + 2 H2O (R12172, EC 1.14.19.3). Catalysed by acyl-CoA 6-desaturase (Delta-6 desaturase): 140912488.

[Other genes on the map]
- BAAT (140911808): bile acid-CoA:amino acid N-acyltransferase [K00659; EC 2.3.1.65, 3.1.2.27, 3.1.2.2]
- 140912462: bile acid-CoA:amino acid N-acyltransferase [K00659; EC 2.3.1.65, 3.1.2.27, 3.1.2.2]
- ELOVL5 (140908660): elongation of very long chain fatty acids protein 5 [K10244; EC 2.3.1.199]
- 140906001: elongation of very long chain fatty acids protein 4 [K10249; EC 2.3.1.199]
- ELOVL4 (140908726): elongation of very long chain fatty acids protein 4 [K10249; EC 2.3.1.199]
- ELOVL7 (140911291): elongation of very long chain fatty acids protein 7 [K10250; EC 2.3.1.199]

[Modules complete in this genome]
- Fatty acid elongation in endoplasmic reticulum (M00415)
- beta-Oxidation, peroxisome, VLCFA (M00861)
